Organism: Digitaria exilis
Source: MapMan bin assignment (PLAZA 5.0)

Genes assigned to this bin (2):
- Dexi2A01G0019270
- Dexi2B01G0018050

MapMan bin: Protein modification > cysteine disulfide formation > endoplasmic reticulum > protein disulfide isomerase (PDI-M)
Identifier: 18.12.1.2
Parent bin: Protein modification > cysteine disulfide formation > endoplasmic reticulum
